Glutamine biosynthesis in Alkalihalophilus pseudofirmus OF4

Genome GCF_000005825.2 (Bacilli); 6 of 6 orthologous groups present.

- GdhA, Glutamate dehydrogenase (COG0334; EC 1.4.1.2;EC 1.4.1.4): BPOF4_RS02590 (WP_012957500.1, 465 aa), BPOF4_RS04565 (WP_012957898.1, 460 aa), BPOF4_RS07350 (WP_012958465.1, 420 aa), BPOF4_RS12925 (WP_012959634.1, 364 aa), BPOF4_RS18400 (WP_012960761.1, 422 aa)
  L-glutamate + NAD(+) + H2O = 2-oxoglutarate + NH4(+) + NADH + H(+); L-glutamate + NADP(+) + H2O = 2-oxoglutarate + NH4(+) + NADPH + H(+)
- GlnA, Glutamine synthetase (COG0174; EC 6.3.1.2): BPOF4_RS11240 (WP_012959294.1, 449 aa), BPOF4_RS18620 (WP_041822524.1, 455 aa)
  L-glutamate + NH4(+) + ATP = L-glutamine + ADP + phosphate + H(+)
- GltB1, Glutamate synthase domain 1 (COG0067; EC 1.4.1.13): BPOF4_RS07865 (WP_041822723.1, 1530 aa)
  2 L-glutamate + NADP(+) = L-glutamine + 2-oxoglutarate + NADPH + H(+)
- GltB2, Glutamate synthase domain 2 (COG0069; EC 1.4.1.13): BPOF4_RS07865 (WP_041822723.1, 1530 aa)
  2 L-glutamate + NADP(+) = L-glutamine + 2-oxoglutarate + NADPH + H(+)
- GltB3, Glutamate synthase domain 3 (COG0070; EC 1.4.1.13): BPOF4_RS07865 (WP_041822723.1, 1530 aa)
  2 L-glutamate + NADP(+) = L-glutamine + 2-oxoglutarate + NADPH + H(+)
- GltD, NADPH-dependent glutamate synthase small chain (COG0493; EC 1.4.1.13): BPOF4_RS01160 (WP_041822536.1, 451 aa), BPOF4_RS07870 (WP_012958576.1, 495 aa)
  2 L-glutamate + NADP(+) = L-glutamine + 2-oxoglutarate + NADPH + H(+)
